Thiamine diphosphate biosynthesis in Chryseobacterium arachidis

Class: Cofactor biosynthesis. Proteins placed by automatic annotation (unreviewed entries).

Sub-pathway: thiamine phosphate from 4-amino-2-methyl-5-diphosphomethylpyrimidine and 4-methyl-5-(2-phosphoethyl)-thiazole
Step 1 of 1: thiamine phosphate synthase (EC 2.5.1.3). Genes: thiE (SAMN05443633_106101, A0A1M5E4H6)
  2-[(2R,5Z)-2-carboxy-4-methylthiazol-5(2H)-ylidene]ethyl phosphate + 4-amino-2-methyl-5-(diphosphooxymethyl)pyrimidine + 2 H(+) = thiamine phosphate + CO2 + diphosphate [RHEA:47844]
  2-(2-carboxy-4-methylthiazol-5-yl)ethyl phosphate + 4-amino-2-methyl-5-(diphosphooxymethyl)pyrimidine + 2 H(+) = thiamine phosphate + CO2 + diphosphate [RHEA:47848]
  4-methyl-5-(2-phosphooxyethyl)-thiazole + 4-amino-2-methyl-5-(diphosphooxymethyl)pyrimidine + H(+) = thiamine phosphate + diphosphate [RHEA:22328]

Sub-pathway: thiamine diphosphate from thiamine phosphate
Step 1 of 1: thiamine-phosphate kinase (EC 2.7.4.16). Genes: thiL (SAMN05443633_11464, A0A1M5JBT6)
  thiamine phosphate + ATP = thiamine diphosphate + ADP [RHEA:15913]

Not placed at a step:
Member: phosphomethylpyrimidine synthase (EC 4.1.99.17). Genes: thiC (SAMN05443633_106104, A0A1M5E4Z4)
  5-amino-1-(5-phospho-beta-D-ribosyl)imidazole + S-adenosyl-L-methionine = 4-amino-2-methyl-5-(phosphooxymethyl)pyrimidine + CO + 5'-deoxyadenosine + formate + L-methionine + 3 H(+) [RHEA:24840]
Member: thiazole synthase (EC 2.8.1.10). Genes: thiG (SAMN05443633_106100, A0A1M5E4H8)
  [ThiS sulfur-carrier protein]-C-terminal-Gly-aminoethanethioate + 2-iminoacetate + 1-deoxy-D-xylulose 5-phosphate = [ThiS sulfur-carrier protein]-C-terminal Gly-Gly + 2-[(2R,5Z)-2-carboxy-4-methylthiazol-5(2H)-ylidene]ethyl phosphate + 2 H2O + H(+) [RHEA:26297]
